EMBL GEMs Blautia schinkii DSM 10518: Folate Metabolism
Organism: Blautia schinkii DSM 10518
12 reactions and 12 genes.
The model file names no subsystems; reactions are grouped by the subsystem or pathway that their identifiers have in BiGG, VMH, KEGG or MetaCyc, so a group may be only a fragment of its pathway.

1. Alkaline phosphatase  Dihydroneopterin, EC 3.1.3.1
   2-Amino-4-hydroxy-6-(erythro-1,2,3-trihydroxypropyl)dihydropteridine triphosphate + 3 H2O => Dihydroneopterin + 2 H+ + 3 Phosphate  (cytosol)
   Genes: WP_044943209.1

2. Formate-tetrahydrofolate ligase, EC 6.3.4.3
   ATP + Formate + 5,6,7,8-Tetrahydrofolate => 10-Formyltetrahydrofolate + ADP + Phosphate  (cytosol)
   Genes: WP_044942510.1

3. Methenyltetrahydrofolate cyclohydrolase, EC 3.5.4.9
   H2O + 5,10-Methenyltetrahydrofolate <=> 10-Formyltetrahydrofolate + H+  (cytosol)
   Genes: WP_044942503.1 or WP_044942506.1

4. Glycolaldehyde dehydrogenase, EC 1.2.1.21
   Glycolaldehyde + H2O + Nicotinamide adenine dinucleotide => Glycolate + 2 H+ + Nicotinamide adenine dinucleotide - reduced  (cytosol)
   Genes: WP_044939636.1 or WP_044939640.1 or WP_044945659.1

5. 2-amino-4-hydroxy-6-hydroxymethyldihydropteridine diphosphokinase
   ATP + 2 Amino 4 hydroxy 6 hydroxymethyl 7 8 dihydropteridine => AMP + H+ + 2 Amino 4 hydroxy 6 hydroxymethyl 7 8 dihydropteridine diphosphate  (cytosol)
   Genes: WP_044948556.1

6. Dihydropteroate synthase, EC 2.5.1.15
   4-Aminobenzoate + 2 Amino 4 hydroxy 6 hydroxymethyl 7 8 dihydropteridine diphosphate => Dihydropteroate + Diphosphate  (cytosol)

7. Methylenetetrahydrofolate dehydrogenase (NADP), EC 1.5.1.5
   5,10-Methylenetetrahydrofolate + Nicotinamide adenine dinucleotide phosphate <=> 5,10-Methenyltetrahydrofolate + Nicotinamide adenine dinucleotide phosphate - reduced  (cytosol)
   Genes: WP_044942503.1

8. Tetrahydrofolate aminomethyltransferase, EC 2.1.2.10
   H2O + 5,10-Methenyltetrahydrofolate => 5-Formyltetrahydrofolate + H+  (cytosol)
   Genes: WP_044939716.1

9. 5 formethyltetrahydrofolate cyclo ligase, EC 6.3.3.2
   5-Formyltetrahydrofolate + ATP => ADP + 5,10-Methenyltetrahydrofolate + Phosphate  (cytosol)
   Genes: WP_044940828.1

10. 5 10 methylenetetrahydrofolatereductase  NADPH, EC 1.5.1.20
   2 H+ + 5,10-Methylenetetrahydrofolate + Nicotinamide adenine dinucleotide phosphate - reduced => 5-Methyltetrahydrofolate + Nicotinamide adenine dinucleotide phosphate  (cytosol)
   Genes: WP_044939215.1

11. Dihydrofolate reductase
   7,8-Dihydrofolate + Nicotinamide adenine dinucleotide phosphate <=> Nicotinamide adenine dinucleotide phosphate - reduced + Folate  (cytosol)
   Genes: WP_044939809.1

12. Folate reductase, EC 1.5.1.3
   Nicotinamide adenine dinucleotide phosphate - reduced + Folate => 7,8-Dihydrofolate + Nicotinamide adenine dinucleotide phosphate  (cytosol)
   Genes: WP_044939809.1